Organism: Vitis vinifera
Source: GrapeCyc enzyme list, placed on PMN pathways by enzyme name (computationally predicted pathway/genome database)

Reaction steps:
1. L-aspartate + dioxygen => H+ + 2-iminosuccinate + hydrogen peroxide (EC 1.4.3.16)
   enzyme: L-aspartate oxidase, encoded by Vitvi14g01765
2. 2-iminosuccinate + glycerone phosphate => quinolinate + 2 H2O + phosphate (EC 2.5.1.72)
   enzyme: quinolinate synthase, encoded by Vitvi17g00938
3. 5-phospho-α-D-ribose 1-diphosphate + quinolinate + 2 H+ => β-nicotinate D-ribonucleotide + diphosphate + CO2 (EC 2.4.2.19)
   enzyme: quinolinate phosphoribosyltransferase (decarboxylating), encoded by Vitvi01g00405
4. β-nicotinate D-ribonucleotide + ATP + H+ => nicotinate adenine dinucleotide + diphosphate (EC 2.7.7.18)
   enzyme: nicotinate-mononucleotide adenylyltransferase, encoded by Vitvi19g00687
5. ammonium + ATP + nicotinate adenine dinucleotide => H+ + AMP + diphosphate + NAD+ (EC 6.3.1.5)
   no enzyme is linked to this step in the database
6. ATP + nicotinate adenine dinucleotide + L-glutamine + H2O => H+ + L-glutamate + AMP + diphosphate + NAD+ (EC 6.3.5.1)
   enzyme: NAD+ synthetase, glutamine dependent, encoded by Vitvi02g00188
   follows step 4

Genes (5): Vitvi14g01765, Vitvi17g00938, Vitvi01g00405, Vitvi19g00687, Vitvi02g00188

This is the pathway NAD de novo biosynthesis I (from aspartate)

Identifier: PYRIDNUCSYN-PWY
Synonyms: nicotinamide adenine dinucleotide biosynthesis
Pathway class: NAD Biosynthesis
Evidence in the reference record: experimental

Summary (from the reference record of this pathway):
General background Nicotinamide adenine dinucleotide (NAD) and its phosphorylated derivative, nicotinamide adenine dinucleotide phosphate (NADP) are two of the most important coenzymes in redox reactions in the cell. Generally, NAD is involved in catabolic reactions, while NADP is involved in anabolic reactions. Because of the positive charge on the nitrogen atom in the nicotinamide ring, the oxidized forms of these compounds are often depicted as NAD+ and NADP+, respectively. Most oxidation reactions in cells are accomplished by the removal of hydrogen atoms. In reactions where NAD or NADP participate, two hydrogen atoms are typically removed from the substrate. During the reduction of NAD+ (or NADP+) the molecule acquires two electrons and one proton, while the second proton is released into the medium. Thus a typical reaction involving NAD is in the form: NAD+ + 2H -> NADH + H+ Additional roles for NAD in the cell have been suggested, including involvement in transcriptional regulation, longevity, and age-associated diseases. In yeast, it has been shown that NAD affects longevity and transcriptional silencing through the regulation of the Sir2p family of NAD-dependent deacetylases [PMID 12648681, 14724176]. NAD is synthesized via two major pathway families in both prokaryotic and eukaryotic systems; the de novo pathway, and the salvage pathway. About this pathway As a general rule, most prokaryotes utilize the aspartate de novo pathway, in which the nicotinate moiety of NAD is synthesized from aspartate [PMID 11153263], while in eukaryotes, the de novo pathway starts with tryptophan [PMID 12062417] (NAD de novo biosynthesis II (from tryptophan)). The first attempt to elucidate a procaryotic pathway to NAD was reported by Ortega and Brown in 1960 [PMID 13731310]. They implicated (incorrectly) glycerol and a dicarboxylic acid as precursors in the synthesis of the pyridine ring of NAD in E. coli. Subsequent work by Chandler et al. [PMID 4321550] established that L-aspartate is the dicarboxylic acid precursor. Suzuki et al., in 1973, established that the three carbon precursor is dihydroxyacetone phosphate (DHAP) and not glycerol [PMID 4351074]. In addition, Andreoli et al demonstrated that quinolinate was a key intermediate in this pathway [PMID 14013029]. Eventually it became clear that quinolinate is indeed a precursor, not only in this pathway, but in all known NAD biosynthetic pathways. In plants: In plants current evidence strongly supports the NAD biosynthetic route from L-aspartate. However, the finding of gene homologs encoding enzymes of the early steps in the kynurenine pathway (NAD de novo biosynthesis II (from tryptophan) in the genome sequence of rice (Oryza sativa) does not rule out this pathway in monocotyledones and remains to be further investigated [PMID 16698895] [PMID 14977569]. The genome of the dicotyledonous plant Arabidopsis thaliana contains homologs to all genes that encode enzymatic steps in the corresponding bacterial pathway (this pathway). Many of those homologous sequences are found in cDNA databases [PMID 14593172] which indicates their transcription and functional role as protein encoding genes. The first reaction is the conversion of L-aspartate to iminoaspartate catalyzed by the L-aspartate oxidase (AO). This enzyme has been partially purified from cotton [PMID 6338879]. The cDNA has also been isolated from Arabidopsis thaliana and its molecular function confirmed through functional complementation of L-aspartate oxidase deficient E. coli mutants (nadB-) [PMID 16698895]. It should be pointed out that the catalyzed reaction differs from the enzyme of the same name, assigned to EC 1.4.3.16, which deaminates L-aspartate forming oxaloacetate and NH3. Comparable to the L-aspartate oxidase of Arabidopsis thaliana the quinolinate synthase (QS) of this plant has been identified using a genomic approach. It could be demonstrated that the recombinant protein complemented quinolinate synthase deficient E. coli mutants (nadA-) as well as the embryo-lethal phenotype of the homozygous allele in Arabidopsis [PMID 16698895]. The third reaction in the early steps of NAD biosynthesis from L-aspartate is catalyzed by quinolinate phosphoribosyltransferase (QPRtase) which has been isolated and characterized from different plants [PMID 4422841] [PMID 11198422] [PMID 16698895]. The enzyme catalyzes the formation of nicotinate mononucleotide (NaMN) the first intermediate that is also a component of the NAD recycling cycle [PMID 16714307]. The activity of the last two enzymes of the pathway, nicotinic-acid mononucleotide adenylyltransferase (NaMN-AT) and NAD synthase (NAD-S) has been determined in tobacco. For Arabidopsis thaliana those enzymes have been shown to exist as homologs in the genome, each of them encoded by a single gene [PMID 16698895] [PMID 14977569] but their biochemical function remains to be confirmed.
